A KEGG organism pathway
Organism: Adhaeribacter radiodurans (Prokaryotes > Bacteria > Bacteroidota > Adhaeribacter)
The steps and any description are KEGG's general ones. This genome's genes are matched to them by orthology.

Reactions
- Malonyl-CoA + Acyl-carrier protein => Malonyl-[acyl-carrier protein]. Malonyl-CoA + Acyl-carrier protein <=> CoA + Malonyl-[acyl-carrier protein] (R01626, EC 2.3.1.39). Catalysed by [acyl-carrier-protein] S-malonyltransferase: fabD (HUW48_17040).

Other genes on the map
- HUW48_01960: acyl carrier protein [K02078]
- HUW48_19700: acyl carrier protein [K02078]
- HUW48_21785: acyl carrier protein [K02078]
- HUW48_07730: acyl-ACP desaturase [K03921; EC 1.14.19.2, 1.14.19.11, 1.14.19.26]

This pathway is Mycolic acid biosynthesis - Adhaeribacter radiodurans.
KEGG pathway add00074
Class: Metabolism > Lipid metabolism
